NAD(+) biosynthesis in Lactococcus hircilactis

Class: Cofactor biosynthesis. Proteins placed by automatic annotation (unreviewed entries).

Sub-pathway: nicotinate D-ribonucleotide from nicotinate
Step 1 of 1: nicotinate phosphoribosyltransferase (EC 6.3.4.21). Genes: GHI93_04245 (A0A7X1Z9T3)
  5-phospho-alpha-D-ribose 1-diphosphate + nicotinate + ATP + H2O = nicotinate beta-D-ribonucleotide + ADP + phosphate + diphosphate [RHEA:36163]

Sub-pathway: deamido-NAD(+) from nicotinate D-ribonucleotide
Step 1 of 1: nicotinate-nucleotide adenylyltransferase (EC 2.7.7.18). Genes: nadD (GHI93_04255, A0A7X1Z9E5), nadD (GHI93_06060, A0A7X2D0H9)
  nicotinate beta-D-ribonucleotide + ATP + H(+) = deamido-NAD(+) + diphosphate [RHEA:22860]

Sub-pathway: NAD(+) from deamido-NAD(+) (ammonia route)
Step 1 of 1: NAD(+) synthase (EC 6.3.1.5). Genes: nadE (GHI93_04235, A0A7X1Z7E3)
  deamido-NAD(+) + NH4(+) + ATP = AMP + diphosphate + NAD(+) + H(+) [RHEA:21188]
